Organism: Salinicoccus sediminis. Proteins placed by automatic annotation (unreviewed entries).

Other members. Genes: WN59_01020 (A0A0M2SML6)

Pathway: L-methionine biosynthesis via salvage pathway (amino-acid biosynthesis) in Salinicoccus sediminis.
